Organism: Zea mays CML52
Source: MaizeGDB_E2P2_CML52 E2P2 pathway table (computationally predicted pathway/genome database)

Reactions in order:
1. D-glucopyranose 6-phosphate => 1D-myo-inositol 3-monophosphate (EC 5.5.1.4)
   enzyme: inositol-3-phosphate synthase, encoded by Zm00019ab008880, Zm00019ab027580, Zm00019ab038350, Zm00019ab075120, Zm00019ab213720, Zm00019ab384840, Zm00019ab385570, Zm00019ab387490
2. 1D-myo-inositol 3-monophosphate + H2O => myo-inositol + phosphate (EC 3.1.3.25)
   enzyme: inositol-phosphate phosphatase, encoded by Zm00019ab048270, Zm00019ab197430, Zm00019ab321140

Genes (11): Zm00019ab008880, Zm00019ab027580, Zm00019ab038350, Zm00019ab075120, Zm00019ab213720, Zm00019ab384840, Zm00019ab385570, Zm00019ab387490, Zm00019ab048270, Zm00019ab197430, Zm00019ab321140

This is the pathway myo-inositol biosynthesis

Identifier: PWY-2301
Pathway class: Cyclitol Biosynthesis
Evidence in the reference record: computational

Summary (from the reference record of this pathway):
Inositol is the generic name for 1,2,3,4,5,6-cyclohexanehexol. Epimerization of the six hydroxyl groups results in nine stereoisomers. myo-Inositol is the physiologically most common tereoisomer and is abundantly (but not universally) distributed throughout much of the biological system. myo-Inositol is an essential polyol in eukaryotes, where its phospholipid derivative phosphatidylinositol (PI) is an important constituent of phospholipid membranes. PI is also cleaved by phospholipase C to generate inositol phosphate (IP) and diacyglycerol, both of which are central cell signalling molecules. In prokaryotes inositol is not as widely spread as in eukaryotes. While it is commonly found in archaebacteria, where its derivatives serve an important role in osmotic protection at high temperatures [PMID 12220406], it is absent (or present in very low amounts) from most eubacteria, with the exception of the Actinomycetales group, which includes the streptomycetes, corynebacteria and mycobacteria. In these organisms a phosphorylated inositol is an intermediate in the synthesis of a major thiol called mycothiol [PMID 11544359]. Mycothiol is important in maintaining the redox balance in the cell, in protection from oxidative stress, and in cysteine storage. In addition, the corynebacteria and mycobacteria produce several cell wall lipoglycans from PI. In these compounds the lipid moieties which are attached to the PI act as anchors in the cell envelope. PI-containing molecules have been shown to be essential for growth of the fast-growing species Mycobacterium smegmatis, as mutants lacking PI synthase are not viable [PMID 10889206]. In most other eubacteria inositol compounds (small soluble molecules or lipids) are undetected or represent very minor components. Earlier work found that various strains of Escherichia coli, Salmonella enterica enterica serovar Typhimurium and Pseudomonas sp. did not contain any PI [PMID 4552305, 844323]. Later work discovered readily measurable amounts of PI and PI synthase in Pseudomonas syringae, Pantoea agglomerans, and Ice+ strains of Escherichia coli (these are strains that promote ice-nucleation) [PMID 1848220]. However, phosphatidylinositol in these Escherichia coli strains represents less than 0.01% of total phospholipid in the cells [PMID 1848220]. In all myo-inositol-producing organisms studied to date myo-inositol is produced via dephosphorylation of L-myo-inositol 1-phosphate, which is generated from glucose 6-phosphate in a rate-limiting step by L-myo-inositol 1-phosphate synthase (MIPS).
